Organism: Helicocarpus griseus UAMH5409. Proteins placed by automatic annotation (unreviewed entries).

Sub-pathway: phosphatidylglycerol from CDP-diacylglycerol
Step 1 of 2: CDP-diacylglycerol--glycerol-3-phosphate 1-phosphatidyltransferase (EC 2.7.8.5). Genes: AJ79_07980 (A0A2B7WX90)
  a CDP-1,2-diacyl-sn-glycerol + sn-glycerol 3-phosphate = a 1,2-diacyl-sn-glycero-3-phospho-(1'-sn-glycero-3'-phosphate) + CMP + H(+) [RHEA:12593]

Pathway: phosphatidylglycerol biosynthesis (phospholipid metabolism) in Helicocarpus griseus UAMH5409.
